One subsystem of Gut microbiome atlas model msp_0640, a genome-scale metabolic model of unclassified Oscillibacter (metagenomic species pangenome msp_0640): 11 reactions.
The model file names no subsystems; reactions are grouped by the subsystem or pathway that their identifiers have in BiGG, VMH, KEGG or MetaCyc, so a group may be only a fragment of its pathway.

reaction | equation | compartment | EC | gene rule | PMID
2-Acetolactate pyruvate-lyase (carboxylating) | 2 Pyruvate + H+ -> CO2 + ALCTT | cytosol | 2.2.1.6, 4.1.3.18 | - | -
2,3-Dihydroxy-3-methylbutanoate:NADP+ oxidoreductase (isomerizing) | NADPH + H+ + ALCTT -> NADP + 2,3-Dihydroxy-isovalerate | cytosol | 1.1.1.86 | - | -
2,3-Dihydroxy-3-methylbutanoate hydro-lyase | 2,3-Dihydroxy-isovalerate -> H2O + 3-Methyl-2-oxobutanoate | cytosol | 4.2.1.9 | - | -
5,10-Methylenetetrahydrofolate:3-methyl-2-oxobutanoate | H2O + 3-Methyl-2-oxobutanoate + 5-10-Methylenetetrahydrofolate <-> Tetrahydrofolate + 2-Dehydropantoate | cytosol | 2.1.2.11 | - | -
(R)-Pantoate:NADP+ 2-oxidoreductase | NADPH + H+ + 2-Dehydropantoate -> NADP + Pantoate | cytosol | 1.1.1.169 | - | -
ATP:pantothenate 4'-phosphotransferase | ATP + Pantetheine -> ADP + Phosphopantetheine | cytosol | 2.7.1.33, 2.7.1.34 | - | -
ATP:pantetheine-4'-phosphate adenylyltransferase | ATP + Phosphopantetheine <-> PPi + Dephospho-CoA | cytosol | 2.7.7.3 | - | -
ATP:dephospho-CoA 3'-phosphotransferase | ATP + Dephospho-CoA -> ADP + CoA | cytosol | 2.7.1.24 | - | -
ATP:pantothenate 4'-phosphotransferase | ATP + N-Pantothenoylcysteine <-> ADP + (R)-4'-Phosphopantothenoyl-L-cysteine | cytosol | 2.7.1.33 | - | -
N-[(R)-4'-Phosphopantothenoyl]-L-cysteine carboxy-lyase | H+ + (R)-4'-Phosphopantothenoyl-L-cysteine -> CO2 + Phosphopantetheine | cytosol | 4.1.1.36 | - | -
ATP:pantothenate 4'-phosphotransferase | ATP + PAN -> ADP + 4-phosphopantothenate | cytosol | 2.7.1.33 | - | -

Subsystem: Pantothenate and CoA biosynthesis